germacrene biosynthesis

Organism: Dioscorea rotundata
Source: DrotundataCyc enzyme list, placed on PMN pathways by enzyme name (computationally predicted pathway/genome database)

Reactions in order:
1. (2E,6E)-farnesyl diphosphate => (E,E)-germacrene B + diphosphate (EC 4.2.3.71; RXN-8553)
   no enzyme is linked to this step in the database
2. (2E,6E)-farnesyl diphosphate => germacrene C + diphosphate (EC 4.2.3.60; RXN-8561)
   no enzyme is linked to this step in the database
3. (2E,6E)-farnesyl diphosphate => (-)-germacrene D + diphosphate (EC 4.2.3.75; RXN-8562)
   no enzyme is linked to this step in the database
4. (2E,6E)-farnesyl diphosphate => (+)-germacrene D + diphosphate (EC 4.2.3.77; RXN-8939)
   no enzyme is linked to this step in the database
5. (2E,6E)-farnesyl diphosphate => (+)-(R)-germacrene-A + diphosphate (EC 4.2.3.23; RXN-11527)
   enzyme: germacrene A synthase, encoded by DRNTG_31897

Genes (1): DRNTG_31897

Identifier: PWY-5733
Synonyms: germacrene pathway
Pathway class: Sesquiterpenoid Biosynthesis
Linked pathways: germacrene A -> costunolide biosynthesis I; (2E,6E)-farnesyl diphosphate -> trans, trans-farnesyl diphosphate biosynthesis
Expected taxonomic range: Magnoliopsida
Expected taxonomic range: Magnoliopsida
References: PMID 14756770, 16839518, 9701594, 12127586, 9482865, 12031443

Summary (from the reference record of this pathway):
Germacrenes are the bitter sesquiterpene olefins produced by a number of plants as compounds that possess antifeedant, antimicrobial and insecticidal properties and they are also insect pheromones. There are 4 known types of germacrenes, germacrene A, (E,E)-germacrene B, germacrene C, (-)-germacrene D, which are unstable due to their susceptibility to proton-induced cyclization towards α-selinen and β-selinene [PMID 9701594]. Most of these compounds can exist as enantiomers. germacrene A is postulated to be an intermediate bound to sesquiterpene cyclase in biosynthesis of patchoulol, aristolochene, capsidiol and vetispiradiene. (-)-germacrene D role in insect response studies shows that, the insect neurons targetting this compound, is highly selective for it amongst a host of similar compounds and conveys the significance of compounds as biological signals to the insects. Germacrene synthases, the specific sesquiterpene synthase that cyclizes (2E,6E)-farnesyl diphosphate into germacrenes have been isolated from a number of plants including, Solidago canadensis [PMID 12127586], Solanum lycopersicum [PMID 9482865], Lactuca sativa [PMID 12031443] and others. The enantiomeric-specific synthases produce different enantiomeric products [PMID 16839518]. The biosynthesis of these compounds involves stereoselective oxidizing enzymes that might be useful as catalysts in organic syntheses [PMID 9701594]. Active site modification and mutagenesis studies show that subtle changes in the active site residues are necessary for carrying out the synthesis of enantiomeric germacrenes [PMID 12127586].
